One subsystem of 2766967.3 (emmamglass/ProbioticsAndWomensHealth), a genome-scale metabolic model of Eikenella glucosivorans: 3 reactions and 4 genes.
The model file names no subsystems; reactions are grouped by the subsystem or pathway that their identifiers have in BiGG, VMH, KEGG or MetaCyc, so a group may be only a fragment of its pathway.
Identifiers like arb:A9P82_04085 are KEGG genes, often of other species, which seem to stand in for this genome's matching genes.

1. D-Glucuronolactone:NAD+ oxidoreductase, EC 1.2.1.3
   Glucurone + 2 H2O + NAD <=> D-Glucarate + NADH + 3 H+  (cytosol)
   Genes: arb:A9P82_04085 or ecor:SAMEA4412678_1070

2. L-ascorbate 6-phosphate lactonase, EC 3.1.1.-
   L-Ascorbate 6-phosphate + H2O <=> 3-keto-L-gulonate-6-phosphate  (cytosol)
   Genes: saci:Sinac_5692

3. L-Gulono-1,4-lactone lactonohydrolase, EC 3.1.1.17, 3.1.1.25
   L-Gulonolactone + H2O <=> Gulonate + H+  (cytosol)
   Genes: psl:Psta_4204

Subsystem: Ascorbate and aldarate metabolism